Target: Sgcb
Organism: Rattus norvegicus (translated from human by orthology)
Identifier: D4A5E5

Regulation collected from pathway and interaction resources:
1. Esr1 induces transcription of Sgcb [HTRI, HTRIdb, DoRothEA confidence D; PMID 20034404]
2. Binding partners, no direction known: A6HDT5 [HPRD, MPPI; PMID 9864373]; Bricd5 [HINT, HuRI; PMID 33961781]; Sgcz [HINT, HPRD; PMID 33961781, 12189167]